Organism: Jiella endophytica. Proteins placed by automatic annotation (unreviewed entries).

Sub-pathway: succinyl-CoA from propanoyl-CoA
Step 1 of 3: propionyl-CoA carboxylase (EC 6.4.1.3). Genes: E3C22_04610 (A0A4Y8RUW8)
  propanoyl-CoA + hydrogencarbonate + ATP = (S)-methylmalonyl-CoA + ADP + phosphate + H(+) [RHEA:23720]

Pathway: propanoyl-CoA degradation (metabolic intermediate metabolism) in Jiella endophytica.
